MapMan bin: Protein translocation > endoplasmic reticulum > co-translational insertion system > SRP (signal recognition particle) complex > component SRP14
Species: Magnolia biondii
Database: MapMan bin assignment (PLAZA 5.0)
Identifier: 23.3.1.1.4
Parent bin: Protein translocation > endoplasmic reticulum > co-translational insertion system > SRP (signal recognition particle) complex

Genes assigned to this bin (1):
- MBI08_g25560_MAGBIO
